Tryptophan metabolism - Methanimicrococcus stummii
KEGG pathway mees00380
Organism: Methanimicrococcus stummii (Prokaryotes > Archaea > Methanobacteriota > Methanimicrococcus)
Derived from the reference map by orthology, which does not show that the pathway is active here.
Class: Metabolism > Amino acid metabolism

[Reactions]
- 3-Hydroxyanthranilate => Cinnavalininate. 2 3-Hydroxyanthranilate + 4 Oxygen <=> Cinnavalininate + 2 Superoxide + 2 Hydrogen peroxide + 2 H+ (R02670, EC 1.11.1.6). Catalysed by catalase: katA (MmiEs2_06760).
- Acetoacetyl-CoA => Acetyl-CoA. 2 Acetyl-CoA <=> CoA + Acetoacetyl-CoA (R00238, EC 2.3.1.9). Catalysed by acetyl-CoA C-acetyltransferase: MmiEs2_11640.
